C5-Branched dibasic acid metabolism - Jeotgalibaca arthritidis
KEGG pathway jar00660
Organism: Jeotgalibaca arthritidis (Prokaryotes > Bacteria > Bacilli > Jeotgalibaca)
Derived from the reference map by orthology, which does not show that the pathway is active here.
Class: Metabolism > Carbohydrate metabolism

Isoleucine biosynthesis, pyruvate => 2-oxobutanoate (module M00535, partly present):
1. Pyruvate => (R)-2-Methylmalate. Reaction R07399. No gene is listed for this step.
2. (R)-2-Methylmalate <=> 2-Methylmaleate. (R)-2-Methylmalate <=> 2-Methylmaleate + H2O (R03896, EC 4.2.1.35). Catalysed by 3-isopropylmalate/(R)-2-methylmalate dehydratase large subunit: leuC (G7057_02545); 3-isopropylmalate/(R)-2-methylmalate dehydratase small subunit: leuD (G7057_02540).
3. 2-Methylmaleate <=> D-erythro-3-Methylmalate. 2-Methylmaleate + H2O <=> D-erythro-3-Methylmalate (R03898, EC 4.2.1.35). Catalysed by 3-isopropylmalate/(R)-2-methylmalate dehydratase large subunit: leuC; 3-isopropylmalate/(R)-2-methylmalate dehydratase small subunit: leuD.
4. D-erythro-3-Methylmalate <=> 2-Oxobutanoate. 2-Oxobutanoate + CO2 + NADH + H+ <=> D-erythro-3-Methylmalate + NAD+ (R00994, EC 1.1.1.85). Catalysed by 3-isopropylmalate dehydrogenase: leuB (G7057_03795).

Further reactions:
* Pyruvate => (S)-2-Acetolactate. (S)-2-Acetolactate + CO2 <=> 2 Pyruvate (R00226, EC 2.2.1.6). Catalysed by acetolactate synthase I/II/III large subunit: ilvB (G7057_10855); acetolactate synthase I/III small subunit: ilvN (G7057_10860).
